MapMan bin: Coenzyme metabolism > iron-sulfur cluster assembly machinery > cytosolic CIA system > transfer phase
Species: Oryza brachyantha
Database: MapMan bin assignment (PLAZA 5.0)
Identifier: 7.11.3.2
Parent bin: Coenzyme metabolism > iron-sulfur cluster assembly machinery > cytosolic CIA system
Child terms with annotated genes: Coenzyme metabolism > iron-sulfur cluster assembly machinery > cytosolic CIA system > transfer phase > assembly factor (CIA1) (1); Coenzyme metabolism > iron-sulfur cluster assembly machinery > cytosolic CIA system > transfer phase > carrier protein (CIA2/AE7) (2); Coenzyme metabolism > iron-sulfur cluster assembly machinery > cytosolic CIA system > transfer phase > assembly factor (MMS19) (1); Coenzyme metabolism > iron-sulfur cluster assembly machinery > cytosolic CIA system > transfer phase > assembly factor (NAR1) (1)

Coenzyme metabolism > iron-sulfur cluster assembly machinery > cytosolic CIA system > transfer phase > assembly factor (CIA1) (1):
- OB07G16660

Coenzyme metabolism > iron-sulfur cluster assembly machinery > cytosolic CIA system > transfer phase > carrier protein (CIA2/AE7) (2):
- OB03G42860
- LOC102702278 (protein AE7)

Coenzyme metabolism > iron-sulfur cluster assembly machinery > cytosolic CIA system > transfer phase > assembly factor (MMS19) (1):
- OB07G13770

Coenzyme metabolism > iron-sulfur cluster assembly machinery > cytosolic CIA system > transfer phase > assembly factor (NAR1) (1):
- LOC102718162 (protein NAR1)
